# ABC transporters - Oxynema aestuarii
KEGG pathway oxy02010
Organism: Oxynema aestuarii (Prokaryotes > Bacteria > Cyanobacteriota > Oxynema)
Derived from the reference map by orthology, which does not show that the pathway is active here.
Class: Environmental Information Processing > Membrane transport

The ATP-binding cassette (ABC) transporters form one of the largest known protein families, and are widespread in bacteria, archaea, and eukaryotes. They couple ATP hydrolysis to active transport of a wide variety of substrates such as ions, sugars, lipids, sterols, peptides, proteins, and drugs. The structure of a prokaryotic ABC transporter usually consists of three components; typically two integral membrane proteins each having six transmembrane segments, two peripheral proteins that bind and hydrolyze ATP, and a periplasmic (or lipoprotein) substrate-binding protein. Many of the genes for the three components form operons as in fact observed in many bacterial and archaeal genomes. On the other hand, in a typical eukaryotic ABC transporter, the membrane spanning protein and the ATP-binding protein are fused, forming a multi-domain protein with the membrane-spanning domain (MSD) and the nucleotide-binding domain (NBD).

Interactions and regulation (reference wiring, genes placed by orthology):
Key: -> activation, -| inhibition, => induced expression, =| repressed expression, --- binding, -+- dissociation, ..> indirect effect, -/- lost interaction, ... state change.
Sulfate/Thiosulfate is linked to the complex of cysA + cysW + cysT (relation type not given)
Orthophosphate is linked to the complex of pstB + pstA + pstC/pstA + pstS group (pstS, HCG48_00865 [pstS], HCG48_00885 [pstS], HCG48_10140 [pstS]) (relation type not given)
Orthophosphoric monoester is linked to HCG48_14845 [phnD] group (HCG48_14845 [phnD], HCG48_14850 [phnD], HCG48_14855 [phnD], HCG48_21060 [phnD]) (relation type not given)
Lipopolysaccharide is linked to the complex of HCG48_02750 [wzt]/HCG48_19525 [wzt] + HCG48_02755 [wzm]/HCG48_19530 [wzm] (relation type not given)
Spermidine/Putrescine is linked to the complex of HCG48_04960 [potA] + HCG48_04970 [potB] + HCG48_04975 [potC] + HCG48_04965 [potD] (relation type not given)
Fe3+ is linked to the complex of HCG48_00475 [afuC] + HCG48_00490 [afuB] + HCG48_00500 [afuA] (relation type not given)
Molybdate is linked to the complex of modB + modA (relation type not given)
Lipopolysaccharide is linked to the complex of lptB + HCG48_14500 [lptG] (relation type not given)
Ciprofloxacin/Norfloxacin/Moxifloxacin is linked to the complex of HCG48_03745 [fluoroquinolone transport system ATP-binding protein] + HCG48_03750 [fluoroquinolone transport system permease protein] + HCG48_03755 [fluoroquinolone transport system permease protein] (relation type not given)
Maltose/Maltodextrin is linked to HCG48_06925 [msmX]/HCG48_08395 [msmX]/HCG48_19550 [msmX] (relation type not given)
Betaine/Choline/L-Proline is linked to the complex of HCG48_00430 [opuA] + HCG48_00425 [opuBD] + HCG48_00420 [opuC] (relation type not given)
Galactose oligosaccharide/Cyclomaltodextrin/Maltodextrin is linked to HCG48_06925 [msmX]/HCG48_08395 [msmX]/HCG48_19550 [msmX] (relation type not given)
Melibiose/Raffinose/Isomaltotriose is linked to HCG48_06925 [msmX]/HCG48_08395 [msmX]/HCG48_19550 [msmX] (relation type not given)
Mannitol/D-Sorbitol is linked to HCG48_06925 [msmX]/HCG48_08395 [msmX]/HCG48_19550 [msmX] (relation type not given)
Urea is linked to the complex of urtE + urtD + urtC + urtB + urtA (relation type not given)
Sucrose/Maltose/alpha,alpha-Trehalose is linked to HCG48_06925 [msmX]/HCG48_08395 [msmX]/HCG48_19550 [msmX] (relation type not given)
alpha,alpha-Trehalose/Maltose is linked to the complex of HCG48_08400 [thuG] + HCG48_08405 [thuF] + HCG48_08410 [thuE] (relation type not given)
Cellobiose is linked to HCG48_06925 [msmX]/HCG48_08395 [msmX]/HCG48_19550 [msmX] (relation type not given)
Chitobiose is linked to the complex of HCG48_19270 [chiG] + HCG48_02585 [chiF] + HCG48_08035 [chiE] (relation type not given)
alpha-1,5-L-Arabinobiose/alpha-1,5-L-Arabinotriose/alpha-1,5-L-Arabinotetraose is linked to HCG48_06925 [msmX]/HCG48_08395 [msmX]/HCG48_19550 [msmX] (relation type not given)
Chitobiose is linked to HCG48_06925 [msmX]/HCG48_08395 [msmX]/HCG48_19550 [msmX] (relation type not given)
Phospholipid is linked to the complex of HCG48_06225 [mlaF] + HCG48_23970 [mlaE] + HCG48_06220 [mlaD] (relation type not given)
Fe(III)hydroxamate is linked to the complex of HCG48_08130 [fhuD] + HCG48_08135 [fhuB] + HCG48_08125 [fhuC] (relation type not given)
D-Glucose/D-Mannose is linked to HCG48_06925 [msmX]/HCG48_08395 [msmX]/HCG48_19550 [msmX] (relation type not given)
Zinc cation is linked to the complex of HCG48_00545 [znuC]/HCG48_22010 [znuC] + HCG48_00540 [znuB]/HCG48_22020 [znuB] + HCG48_00550 [znuA]/HCG48_22005 [znuA] (relation type not given)
Cobalt ion is linked to the complex of cbiQ + cbiM/HCG48_01450 [cbiM] + HCG48_01435 [cbiO]/HCG48_24945 [cbiO] + HCG48_01445 [cbiN] (relation type not given)
Nickel is linked to the complex of cbiQ + cbiM/HCG48_01450 [cbiM] + HCG48_01435 [cbiO]/HCG48_24945 [cbiO] (relation type not given)
Biotin is linked to HCG48_25325 [bioY] (relation type not given)
Biotin is linked to the complex of HCG48_02885 [ecfT] + HCG48_13610 [ecfA1] + HCG48_25325 [bioY] + HCG48_07670 [ecfA2] (relation type not given)

Genes:
HCG48_18770: sulfate ABC transporter substrate-binding protein [K23163]
HCG48_18775: sulfate ABC transporter substrate-binding protein [K23163]
cysT (HCG48_18765): sulfate ABC transporter permease subunit CysT [K02046]
cysW (HCG48_18760): sulfate ABC transporter permease subunit CysW [K02047]
cysA (HCG48_18780): sulfate ABC transporter ATP-binding protein [K02045; EC 7.3.2.3]
modA (HCG48_05225): molybdate ABC transporter substrate-binding protein [K02020]
modB (HCG48_05230): molybdate ABC transporter permease subunit [K02017, K02018; EC 7.3.2.5]
HCG48_00500: iron ABC transporter substrate-binding protein [K02012]
HCG48_00490: iron ABC transporter permease [K02011]
HCG48_00475: ABC transporter ATP-binding protein [K02010; EC 7.2.2.7]
HCG48_04965: spermidine/putrescine ABC transporter substrate-binding protein [K11069]
HCG48_04975: ABC transporter permease [K11070]
HCG48_04970: ABC transporter permease [K11071]
HCG48_04960: ABC transporter ATP-binding protein [K11072; EC 7.6.2.11]
HCG48_00420: ABC transporter substrate-binding protein [K05845]
HCG48_00425: ABC transporter permease [K05846]
HCG48_00430: ATP-binding cassette domain-containing protein [K05847; EC 7.6.2.9]
HCG48_06925: ABC transporter ATP-binding protein [K10112; EC 7.5.2.-]
HCG48_08395: ABC transporter ATP-binding protein [K10112; EC 7.5.2.-]
HCG48_19550: ABC transporter ATP-binding protein [K10112; EC 7.5.2.-]
HCG48_08410: ABC transporter substrate-binding protein [K10236]
HCG48_08405: sugar ABC transporter permease [K10237]
HCG48_08400: carbohydrate ABC transporter permease [K10238]
HCG48_08035: sugar ABC transporter substrate-binding protein [K17244]
HCG48_02585: sugar ABC transporter permease [K17245]
HCG48_19270: carbohydrate ABC transporter permease [K17246]
HCG48_06220: MCE family protein [K02067]
HCG48_23970: MlaE family lipid ABC transporter permease subunit [K02066]
HCG48_06225: ATP-binding cassette domain-containing protein [K02065]
pstS (HCG48_00845): phosphate ABC transporter substrate-binding protein PstS [K02040]
HCG48_00865: PstS family phosphate ABC transporter substrate-binding protein [K02040]
HCG48_00885: PstS family phosphate ABC transporter substrate-binding protein [K02040]
HCG48_10140: phosphate ABC transporter substrate-binding protein [K02040]
pstC (HCG48_00840): phosphate ABC transporter permease subunit PstC [K02037]
pstA (HCG48_00875): phosphate ABC transporter permease PstA [K02037, K02038]
pstA (HCG48_00835): phosphate ABC transporter permease PstA [K02038]
pstB (HCG48_00830): phosphate ABC transporter ATP-binding protein [K02036; EC 7.3.2.1]
pstB (HCG48_00880): phosphate ABC transporter ATP-binding protein [K02036; EC 7.3.2.1]
HCG48_14845: PhnD/SsuA/transferrin family substrate-binding protein [K02044]
HCG48_14850: PhnD/SsuA/transferrin family substrate-binding protein [K02044]
HCG48_14855: phosphate/phosphite/phosphonate ABC transporter substrate-binding protein [K02044]
HCG48_21060: phosphate/phosphite/phosphonate ABC transporter substrate-binding protein [K02044]
urtA (HCG48_12580): urea ABC transporter substrate-binding protein [K11959]
urtB (HCG48_12575): urea ABC transporter permease subunit UrtB [K11960]
urtC (HCG48_12570): urea ABC transporter permease subunit UrtC [K11961]
urtD (HCG48_12565): urea ABC transporter ATP-binding protein UrtD [K11962]
urtE (HCG48_12560): urea ABC transporter ATP-binding subunit UrtE [K11963]
HCG48_08130: iron-siderophore ABC transporter substrate-binding protein [K23227]
HCG48_08135: iron ABC transporter permease [K23228]
HCG48_08125: ABC transporter ATP-binding protein [K10829; EC 7.2.2.16]
HCG48_00550: zinc ABC transporter solute-binding protein [K09815]
HCG48_22005: zinc ABC transporter solute-binding protein [K09815]
HCG48_00540: metal ABC transporter permease [K09816]
HCG48_22020: metal ABC transporter permease [K09816]
HCG48_00545: metal ABC transporter ATP-binding protein [K09817; EC 7.2.2.20]
HCG48_22010: metal ABC transporter ATP-binding protein [K09817; EC 7.2.2.20]
HCG48_01445: energy-coupling factor ABC transporter substrate-binding protein [K02009]
HCG48_01450: energy-coupling factor ABC transporter permease [K02007]
cbiM (HCG48_20235): cobalt transporter CbiM [K02007]
cbiQ (HCG48_01440): cobalt ECF transporter T component CbiQ [K02008]
cbiQ (HCG48_20230): cobalt ECF transporter T component CbiQ [K02008]
HCG48_01435: ABC transporter ATP-binding protein [K02006]
HCG48_24945: energy-coupling factor ABC transporter ATP-binding protein [K02006]
HCG48_20240: carboxypeptidase regulatory-like domain-containing protein [K16915]
HCG48_25325: biotin transporter BioY [K03523]
HCG48_02885: energy-coupling factor transporter transmembrane protein EcfT [K16785]
HCG48_13610: energy-coupling factor ABC transporter ATP-binding protein [K16786; EC 7.-.-.-]
HCG48_07670: energy-coupling factor ABC transporter ATP-binding protein [K16787; EC 7.-.-.-]
HCG48_02755: ABC transporter permease [K09690]
HCG48_19530: ABC transporter permease [K09690]
HCG48_02750: ABC transporter ATP-binding protein [K09691; EC 7.5.2.14]
HCG48_19525: ABC transporter ATP-binding protein [K09691; EC 7.5.2.14]
HCG48_14500: YjgP/YjgQ family permease [K11720]
lptB (HCG48_14495): LPS export ABC transporter ATP-binding protein [K06861; EC 7.5.2.5]
HCG48_03755: hypothetical protein [K16905]
HCG48_03750: ABC transporter permease [K16906]
HCG48_03745: ABC transporter ATP-binding protein [K16907; EC 7.6.2.-]
HCG48_11785: ABC transporter ATP-binding protein [K11085; EC 7.5.2.6]
HCG48_05590: ABC transporter ATP-binding protein [K18889]
HCG48_03770: ABC transporter ATP-binding protein [K18890]
HCG48_16660: type I secretion system permease/ATPase [K11004]
HCG48_20410: ATP-binding cassette domain-containing protein [K11004]
